Organism: Marivita hallyeonensis. Proteins placed by automatic annotation (unreviewed entries).

Sub-pathway: 7,8-dihydroneopterin triphosphate from GTP
Step 1 of 1: GTP cyclohydrolase I (EC 3.5.4.16). Genes: folE2 (SAMN05443551_1203, A0A1M5PAI5)
  GTP + H2O = 7,8-dihydroneopterin 3'-triphosphate + formate + H(+) [RHEA:17473]

Pathway: 7,8-dihydroneopterin triphosphate biosynthesis (cofactor biosynthesis) in Marivita hallyeonensis.
